# Glycoside Hydrolase family GH43_40

CAZy family.
Activities in Family: : α-1,2-L-arabinofuranosidase (EC 3.2.1.-); α-1,3-L-arabinofuranosidase (EC 3.2.1.-); α-1,4-L-arabinofuranosidase (EC 3.2.1.-); Exo-1,4-β-xylosidase (EC 3.2.1.-); Exo-α-1,5-D-arabinofuranosidase (EC 3.2.1.-); Exo-α-1,5-L-arabinofuranosidase (EC 3.2.1.-); Exo-β-1,3-galactanase (EC 3.2.1.145); β-D-galactofuranosidase (EC 3.2.1.146); Xylan β-1,4-xylosidase (EC 3.2.1.37); α-L-arabinofuranosidase (EC 3.2.1.55); β-1,3-xylosidase (EC 3.2.1.72); Endo-β-1,4-xylanase (EC 3.2.1.8); [inverting] endo-α-1,5-L-arabinanase (EC 3.2.1.99);
Activities in Sub Family: No known activity in this subfamily.
Mechanism: Inverting e
Clan: GH-F
3D Structure Status: 5-fold β-propeller
Catalytic Nucleophile/Base: Asp
Catalytic Proton Donor: Glu
Note: Many members have been assigned to subfamilies as described by Mewis et al. (2016) Appl. Environm. Microbiol. 82:1686-1692 (PMID: 26729713).